# Streptomycin biosynthesis - Shewanella maritima
KEGG pathway smai00521
Organism: Shewanella maritima (Prokaryotes > Bacteria > other Gammaproteobacteria > Shewanella)
Projected from a reference pathway through KEGG orthologs, so not all of it need apply to this organism.
Class: Metabolism > Biosynthesis of other secondary metabolites

Streptomycin is an aminocyclitol-aminoglycoside antibiotic produced by Streptomyces griseus. Streptomycin consists of aminocyclitol (streptidine), 6-deoxyhexose (streptose), and N-methyl-L-glucosamine moieties, which are formed by independent biosynthetic pathways. All of the moieties are derived from D-glucose. The streptidine moiety is synthesized via myo-inositol, which is then oxidized at C-1 and transaminated to give scyllo-inosamine. After phosphorylation, the compound is transamidinated by arginine. The same procedure is repeated at the C-3 position. The streptose moiety is made from D-glucose via a dTDP-glucose pathway. The exact biosynthetic route for the N-methyl-L-glucosamine moiety is unknown, though the biosynthetic gene cluster have been proposed.

dTDP-L-Rha biosynthesis, Glc-1P => dTDP-L-Rha (module M00793, partly present):
(1) D-Glucose 1-phosphate => dTDP-glucose. Reaction R02328. No gene is listed for this step.
(2) dTDP-glucose => dTDP-4-oxo-6-deoxy-D-glucose. dTDP-glucose <=> dTDP-4-oxo-6-deoxy-D-glucose + H2O (R06513, EC 4.2.1.46). Catalysed by dTDP-glucose 4,6-dehydratase: rfbB (EXU30_03560).
(3) dTDP-4-oxo-6-deoxy-D-glucose <=> dTDP-4-dehydro-beta-L-rhamnose (R06514, EC 5.1.3.13). Catalysed by dTDP-4-dehydrorhamnose 3,5-epimerase: rfbC (EXU30_03570).
(4) dTDP-4-dehydro-beta-L-rhamnose => dTDP-L-rhamnose. dTDP-L-rhamnose + NADP+ <=> dTDP-4-dehydro-beta-L-rhamnose + NADPH + H+ (R02777, EC 1.1.1.133). Catalysed by dTDP-4-dehydrorhamnose reductase: rfbD (EXU30_03565).

Further reactions:
D-Glucose 1-phosphate <=> D-Glucose 6-phosphate (R08639, EC 5.4.2.2). Catalysed by phosphoglucomutase: EXU30_19600.
1D-myo-Inositol 3-phosphate => myo-Inositol. 1D-myo-Inositol 3-phosphate + H2O <=> myo-Inositol + Orthophosphate (R01187, EC 3.1.3.25). Catalysed by myo-inositol-1(or 4)-monophosphatase: suhB (EXU30_18270).
